A0A317YAA4
Organism: Zea mays

Ligands in cell-cell communication lists:
1. A0A1D6KUF0: listed by PlantPhoneDB; from orthologs
2. A0A317YIS8: listed by PlantPhoneDB; from orthologs
3. B4FQI9: listed by PlantPhoneDB; from orthologs
4. LOC100272764: listed by PlantPhoneDB; from orthologs